Glycolysis in Dorea phocaeensis

Class: Carbohydrate degradation. Proteins placed by automatic annotation (unreviewed entries).

Sub-pathway: D-glyceraldehyde 3-phosphate and glycerone phosphate from D-glucose
Step 2 of 4: glucose-6-phosphate isomerase (EC 5.3.1.9). Genes: pgi (G5A66_08590, A0A850HK89)
  alpha-D-glucose 6-phosphate = beta-D-fructose 6-phosphate [RHEA:11816]
Step 3 of 4: diphosphate--fructose-6-phosphate 1-phosphotransferase (EC 2.7.1.90). Genes: pfp (G5A66_11490, A0A850HJE2), pfp (G5A66_11475, A0A850HNW7)
  beta-D-fructose 6-phosphate + diphosphate = beta-D-fructose 1,6-bisphosphate + phosphate + H(+) [RHEA:13613]
Step 3 of 4: 6-phosphofructokinase (EC 2.7.1.11). Genes: pfkA (G5A66_10645, A0A850HIT9), pfkA (G5A66_09565, A0A850HLG8)
  beta-D-fructose 6-phosphate + ATP = beta-D-fructose 1,6-bisphosphate + ADP + H(+) [RHEA:16109]

Sub-pathway: D-glyceraldehyde 3-phosphate from glycerone phosphate
Step 1 of 1: triose-phosphate isomerase (EC 5.3.1.1). Genes: tpiA (G5A66_01135, A0A850HF43), G5A66_05910 (A0A850HID4)
  D-glyceraldehyde 3-phosphate = dihydroxyacetone phosphate [RHEA:18585]

Sub-pathway: pyruvate from D-glyceraldehyde 3-phosphate
Step 2 of 5: phosphoglycerate kinase (EC 2.7.2.3). Genes: pgk (G5A66_01140, A0A850HFH3)
  (2R)-3-phosphoglycerate + ATP = (2R)-3-phospho-glyceroyl phosphate + ADP [RHEA:14801]
Step 3 of 5: phosphoglycerate mutase (2,3-diphosphoglycerate-dependent) (EC 5.4.2.11); phosphoglycerate mutase (2,3-diphosphoglycerate-independent) (EC 5.4.2.12). Genes: gpmI (G5A66_01125, A0A850HBF9)
  (2R)-2-phosphoglycerate = (2R)-3-phosphoglycerate [RHEA:15901]
Step 4 of 5: phosphopyruvate hydratase (EC 4.2.1.11). Genes: eno (G5A66_07380, A0A850HJA5)
  (2R)-2-phosphoglycerate = phosphoenolpyruvate + H2O [RHEA:10164]
Step 5 of 5: pyruvate kinase (EC 2.7.1.40). Genes: pyk (G5A66_00025, A0A850HCW9)
  pyruvate + ATP = phosphoenolpyruvate + ADP + H(+) [RHEA:18157]
